Pathway: ErbB signaling pathway - Tauraco erythrolophus (red-crested turaco)
KEGG pathway teo04012
Organism: Tauraco erythrolophus (red-crested turaco) (Eukaryotes > Animals > Birds > other Neoaves)
The steps and any description are KEGG's general ones. This genome's genes are matched to them by orthology.
Only part of this genome's gene assignments is listed here.
Class: Environmental Information Processing > Signal transduction

Interactions and regulation (reference wiring, genes placed by orthology):
Key: -> activation, -| inhibition, => induced expression, =| repressed expression, --- binding, -+- dissociation, ..> indirect effect, -/- lost interaction, ... state change.
EGF -> EGFR
EGFR -> PLCG1/PLCG2/104383879 [PLCG1]; CRK/CRKL; SHC1 group (SHC1, SHC2, SHC3, SHC4) (phosphorylation)
EGFR -> SRC; GRB2
PLCG1/PLCG2/104383879 [PLCG1] is linked to CAMK2A/CAMK2G via D-myo-Inositol 1,4,5-trisphosphate
PLCG1/PLCG2/104383879 [PLCG1] is linked to PRKCA/PRKCB via Diacylglycerol
CRK/CRKL -> ABL1/ABL2
SHC1 group -> GRB2
GRB2 -> SOS1/SOS2
SOS1/SOS2 -> HRAS/KRAS/NRAS
HRAS/KRAS/NRAS -> BRAF/RAF1
BRAF/RAF1 -> MAP2K1/MAP2K2 (phosphorylation)
MAP2K1/MAP2K2 -> MAPK1 (phosphorylation)
GRB2 -> GAB1
GAB1 -> PIK3CA group (PIK3CA, PIK3CB, PIK3CD, PIK3R2, PIK3R1, PIK3R3)
PIK3CA group is linked to AKT1/AKT3 via Phosphatidylinositol-3,4,5-trisphosphate
AKT1/AKT3 -> MTOR (phosphorylation)
AKT1/AKT3 -| GSK3B; CDKN1A (phosphorylation)
MTOR -> RPS6KB1 (phosphorylation)
MTOR -| EIF4EBP1 (phosphorylation)
EGFR -> PLCG1/PLCG2/104383879 [PLCG1]; CBL/CBLB; CRK/CRKL (phosphorylation)
EGFR -> SRC; GRB2
AREG -> EGFR
HBEGF -> EGFR; ERBB4
ERBB4 -> SHC1 group (phosphorylation)
ERBB4 -> GRB2; PIK3CA group
104374706 [EREG] -> EGFR; ERBB4
MAPK9/MAPK10/MAPK8 -> JUN (phosphorylation)
NRG1 -> ERBB4
NRG2 -> ERBB4
NRG3 -> ERBB4
NRG4 -> ERBB4
ERBB4 -> SHC1 group (phosphorylation)
ERBB4 -> GRB2; PIK3CA group

Genes:
PIK3CA (104375641): phosphatidylinositol 4,5-bisphosphate 3-kinase catalytic subunit alpha isoform [K00922; EC 2.7.1.153]
PIK3CB (104376303): phosphatidylinositol 4,5-bisphosphate 3-kinase catalytic subunit beta isoform [K00922; EC 2.7.1.153]
PIK3CD (104380380): LOW QUALITY PROTEIN: phosphatidylinositol 4,5-bisphosphate 3-kinase catalytic subunit delta isoform [K00922; EC 2.7.1.153]
PLCG1 (104381212): 1-phosphatidylinositol 4,5-bisphosphate phosphodiesterase gamma-1 [K01116; EC 3.1.4.11]
104383879: LOW QUALITY PROTEIN: 1-phosphatidylinositol 4,5-bisphosphate phosphodiesterase gamma-1-like [K01116; EC 3.1.4.11]
PIK3R2 (104372178): phosphatidylinositol 3-kinase regulatory subunit beta-like [K02649]
PIK3R1 (104374535): phosphatidylinositol 3-kinase regulatory subunit alpha isoform X1 [K02649]
PIK3R3 (104382213): phosphatidylinositol 3-kinase regulatory subunit gamma [K02649]
PRKCA (104375480): protein kinase C alpha type [K02677; EC 2.7.11.13]
HRAS (104373936): GTPase HRas [K02833]
GSK3B (104380951): glycogen synthase kinase-3 beta [K03083; EC 2.7.11.26]
SOS1 (104372672): son of sevenless [K03099]
SOS2 (104381620): son of sevenless [K03099]
EGF (104375183): pro-epidermal growth factor [K04357]
EGFR (104379087): epidermal growth factor receptor [K04361; EC 2.7.10.1]
GRB2 (104381300): growth factor receptor-bound protein 2 isoform X1 [K04364]
BRAF (104379857): serine/threonine-protein kinase B-raf isoform X1 [K04365; EC 2.7.11.1]
RAF1 (104377130): RAF proto-oncogene serine/threonine-protein kinase [K04366; EC 2.7.11.1]
MAP2K1 (104376605): LOW QUALITY PROTEIN: dual specificity mitogen-activated protein kinase kinase 1 [K04368; EC 2.7.12.2]
MAP2K2 (104376146): LOW QUALITY PROTEIN: dual specificity mitogen-activated protein kinase kinase 2-like [K04369; EC 2.7.12.2]
MAPK1 (104379055): LOW QUALITY PROTEIN: mitogen-activated protein kinase 1-like [K04371; EC 2.7.11.24]
PAK1 (104383198): serine/threonine-protein kinase PAK 1 [K04409; EC 2.7.11.1]
PAK2 (104370474): serine/threonine-protein kinase PAK 2 isoform X1 [K04410; EC 2.7.11.1]
CRK (104372913): C-crk adapter molecule crk [K04438]
CRKL (104380336): C-crk adapter molecule crk [K04438]
MAPK9 (104377774): LOW QUALITY PROTEIN: mitogen-activated protein kinase 9 [K04440; EC 2.7.11.24]
MAPK10 (104379231): mitogen-activated protein kinase 10-like [K04440; EC 2.7.11.24]
MAPK8 (104379494): mitogen-activated protein kinase 8 isoform X1 [K04440; EC 2.7.11.24]
JUN (104371575): LOW QUALITY PROTEIN: transcription factor AP-1-like [K04448]
AKT1 (104374433): RAC-alpha serine/threonine-protein kinase isoform X1 [K04456; EC 2.7.11.1]
AKT3 (104380196): RAC-gamma serine/threonine-protein kinase isoform X1 [K04456; EC 2.7.11.1]
CAMK2A (104379757): calcium/calmodulin-dependent protein kinase type II subunit alpha [K04515; EC 2.7.11.17]
CAMK2G (104381196): calcium/calmodulin-dependent protein kinase type II subunit gamma-like [K04515; EC 2.7.11.17]
RPS6KB1 (104370270): ribosomal protein S6 kinase beta-1 isoform X1 [K04688; EC 2.7.11.1]
CBL (104375301): E3 ubiquitin-protein ligase CBL [K04707; EC 2.3.2.27]
ERBB4 (104383971): receptor tyrosine-protein kinase erbB-4 [K05085; EC 2.7.10.1]
NRG1 (104382556): neuregulin 1 [K05455]
NRG2 (104384282): neuregulin 2 [K05456]
NRG3 (104373660): neuregulin 3 [K05457]
NRG4 (104382717): neuregulin 4 [K05458]
SRC (104378360): proto-oncogene tyrosine-protein kinase Src [K05704; EC 2.7.10.2]
PAK3 (104378031): serine/threonine-protein kinase PAK 3 isoform X1 [K05733; EC 2.7.11.1]
PAK6 (104377048): serine/threonine-protein kinase PAK 6 isoform X1 [K05735; EC 2.7.11.1]
PAK5 (104377346): serine/threonine-protein kinase PAK 7 [K05736; EC 2.7.11.1]
PLCG2 (104381078): LOW QUALITY PROTEIN: 1-phosphatidylinositol 4,5-bisphosphate phosphodiesterase gamma-2 [K05859; EC 3.1.4.11]
SHC1 (104382695): SHC-transforming protein 1 [K06279]
ABL1 (104379188): tyrosine-protein kinase ABL1 isoform X1 [K06619; EC 2.7.10.2]
CDKN1A (104382669): cyclin-dependent kinase inhibitor 1-like [K06625]
MTOR (104376584): serine/threonine-protein kinase mTOR [K07203; EC 2.7.11.1]
EIF4EBP1 (104371946): eukaryotic translation initiation factor 4E binding protein 1 [K07205]
KRAS (104373851): GTPase KRas isoform X1 [K07827]
NRAS (104381249): GTPase NRas [K07828]
HBEGF (104373553): heparin-binding EGF-like growth factor [K08523]
ABL2 (104382129): LOW QUALITY PROTEIN: Abelson tyrosine-protein kinase 2 [K08887; EC 2.7.10.2]
GAB1 (104382788): GRB2-associated-binding protein 1 [K09593]
AREG (104379112): amphiregulin [K09782]
104374706: epiregulin [K09784]
SHC2 (104376503): SHC-transforming protein 2 [K17447]
SHC3 (104382052): SHC-transforming protein 3 [K17448]
SHC4 (104382566): SHC-transforming protein 4 [K17449]
PRKCB (104384465): protein kinase C beta type [K19662; EC 2.7.11.13]
CBLB (104383220): E3 ubiquitin-protein ligase CBL-B-like [K22517; EC 2.3.2.27]
